Organism: Hypericibacter adhaerens. Proteins placed by automatic annotation (unreviewed entries).

Sub-pathway: cob(II)yrinate a,c-diamide from sirohydrochlorin (anaerobic route)
Step 6 of 10: cobalt-precorrin-5B (C(1))-methyltransferase (EC 2.1.1.195). Genes: cbiD (FRZ61_38000, A0A5J6N2A6)
  Co-precorrin-5B + S-adenosyl-L-methionine = Co-precorrin-6A + S-adenosyl-L-homocysteine [RHEA:26285]
Step 10 of 10: cobyrinate a,c-diamide synthase (glutamine-hydrolyzing) (EC 6.3.5.11). Genes: cbiA (FRZ61_37980, A0A5J6N2C7)
  cob(II)yrinate + 2 L-glutamine + 2 ATP + 2 H2O = cob(II)yrinate a,c diamide + 2 L-glutamate + 2 ADP + 2 phosphate + 2 H(+) [RHEA:26289]

Sub-pathway: adenosylcobalamin from cob(II)yrinate a,c-diamide
Step 2 of 7: corrinoid adenosyltransferase (EC 2.5.1.17). Genes: cobO (FRZ61_38140, A0A5J6N4M1), pduO (FRZ61_44280, A0A5J6N4Z1)
  2 cob(II)yrinate a,c diamide + reduced [electron-transfer flavoprotein] + 2 ATP = 2 adenosylcob(III)yrinate a,c-diamide + 2 triphosphate + oxidized [electron-transfer flavoprotein] + 3 H(+) [RHEA:11528]
  2 cob(II)alamin + reduced [electron-transfer flavoprotein] + 2 ATP = 2 adenosylcob(III)alamin + 2 triphosphate + oxidized [electron-transfer flavoprotein] + 3 H(+) [RHEA:28671]
Step 5 of 7: adenosylcobinamide-phosphate guanylyltransferase (EC 2.7.7.62); adenosylcobinamide kinase (EC 2.7.1.156). Genes: cobP (FRZ61_38170, A0A5J6N1Q5)
  adenosylcob(III)inamide phosphate + GTP + H(+) = adenosylcob(III)inamide-GDP + diphosphate [RHEA:22712]
  adenosylcob(III)inamide + GTP = adenosylcob(III)inamide phosphate + GDP + H(+) [RHEA:15765]
  adenosylcob(III)inamide + ATP = adenosylcob(III)inamide phosphate + ADP + H(+) [RHEA:15769]
Step 7 of 7: adenosylcobinamide-GDP ribazoletransferase (EC 2.7.8.26). Genes: cobS (FRZ61_00320, A0A5J6MRG3)
  alpha-ribazole + adenosylcob(III)inamide-GDP = adenosylcob(III)alamin + GMP + H(+) [RHEA:16049]
  alpha-ribazole 5'-phosphate + adenosylcob(III)inamide-GDP = adenosylcob(III)alamin 5'-phosphate + GMP + H(+) [RHEA:23560]

Not placed at a step:
Other members. Genes: FRZ61_38010 (A0A5J6N1I8), FRZ61_38070 (A0A5J6N1P7), cobH (FRZ61_38100, A0A5J6N2B7), FRZ61_38080 (A0A5J6N2D3), FRZ61_38060 (A0A5J6N2W8), cobQ (FRZ61_38130, A0A5J6N3D6), cobD (FRZ61_38120, A0A5J6N518), FRZ61_38090 (A0A5J6N5M6)

Pathway: adenosylcobalamin biosynthesis (cofactor biosynthesis) in Hypericibacter adhaerens.
